Tricarboxylic acid cycle in Cytobacillus solani

Class: Carbohydrate metabolism. Proteins placed by automatic annotation (unreviewed entries).

Sub-pathway: (S)-malate from fumarate
Step 1 of 1: fumarate hydratase (EC 4.2.1.2). Genes: fumC (AN957_08235, A0A0Q3VG92)
  (S)-malate = fumarate + H2O [RHEA:12460]

Sub-pathway: oxaloacetate from (S)-malate (quinone route)
Step 1 of 1: malate dehydrogenase (quinone) (EC 1.1.5.4). Genes: mqo (AN957_26045, A0A0Q3VJJ4)
  (S)-malate + a quinone = a quinol + oxaloacetate [RHEA:46012]

Sub-pathway: isocitrate from oxaloacetate
Step 1 of 2: citrate synthase (unknown stereospecificity) (EC 2.3.3.16); citrate (Si)-synthase (EC 2.3.3.1). Genes: AN957_04070 (A0A0Q3QJ88), AN957_20770 (A0A0Q3SMB8)
  oxaloacetate + acetyl-CoA + H2O = citrate + CoA + H(+) [RHEA:16845]
Step 2 of 2: aconitate hydratase (EC 4.2.1.3). Genes: AN957_12935 (A0A0Q3SIG6)
  citrate = D-threo-isocitrate [RHEA:10336]

Sub-pathway: succinate from succinyl-CoA (ligase route)
Step 1 of 1: succinate--CoA ligase (ADP-forming) (EC 6.2.1.5); succinate--CoA ligase (GDP-forming) (EC 6.2.1.4). Genes: sucD (AN957_11260, A0A0Q3QN03), sucC (AN957_11255, A0A0Q3T6I6)
  succinate + ATP + CoA = succinyl-CoA + ADP + phosphate [RHEA:17661]
  GTP + succinate + CoA = succinyl-CoA + GDP + phosphate [RHEA:22120]
